A KEGG organism pathway
Organism: Bradyrhizobium huanghuaihaiense CB3035
Genes are placed on KEGG's reference pathway by orthology. The organism may not use every step.
Only part of this genome's gene assignments is listed here.

[Reaction sequence 1 (genes listed for only part of it)]
1) Phosphoenolpyruvate => Oxaloacetate. Orthophosphate + Oxaloacetate <=> H2O + Phosphoenolpyruvate + CO2 (R00345, EC 4.1.1.31). Catalysed by phosphoenolpyruvate carboxylase: ppc (N2603_31210).
2) Oxaloacetate <=> (S)-Malate. Reaction R00343.
3) (S)-Malate <=> Pyruvate + CO2. Reaction R00216.
4) Pyruvate <=> Phosphoenolpyruvate. ATP + Pyruvate + Orthophosphate <=> AMP + Phosphoenolpyruvate + Diphosphate (R00206, EC 2.7.9.1). Catalysed by pyruvate, orthophosphate dikinase: ppdK (N2603_33800).

[Further reactions]
  Enzyme N6-(dihydrolipoyl)lysine <=> Enzyme N6-(lipoyl)lysine. Enzyme N6-(dihydrolipoyl)lysine + NAD+ <=> Enzyme N6-(lipoyl)lysine + NADH + H+ (R07618, EC 1.8.1.4). Catalysed by dihydrolipoyl dehydrogenase: lpdA (N2603_01945), lpdA (N2603_13645), lpdA (N2603_21530).
  Acetyl-CoA <=> Acetyl phosphate. Acetyl-CoA + Orthophosphate <=> CoA + Acetyl phosphate (R00230, EC 2.3.1.8). Catalysed by phosphate acetyltransferase: N2603_28625.
  Phosphoenolpyruvate => Pyruvate. ATP + Pyruvate <=> ADP + Phosphoenolpyruvate (R00200, EC 2.7.1.40). Catalysed by pyruvate kinase: pyk (N2603_09155).
  Pyruvate => Oxaloacetate. ATP + Pyruvate + HCO3- <=> ADP + Orthophosphate + Oxaloacetate (R00344, EC 6.4.1.1). Catalysed by pyruvate carboxylase: pyc (N2603_39095).
  Acetyl-CoA => Malonyl-CoA. ATP + Acetyl-CoA + HCO3- <=> ADP + Orthophosphate + Malonyl-CoA (R00742, EC 6.4.1.2). Catalysed by acetyl-CoA carboxylase, biotin carboxylase subunit: accC (N2603_24335); acetyl-CoA carboxylase carboxyl transferase subunit beta: accD (N2603_00415).
  Phosphoenolpyruvate => Pyruvate. Nucleoside triphosphate + Pyruvate <=> NDP + Phosphoenolpyruvate (R02320, EC 2.7.1.40). Catalysed by pyruvate kinase: pyk.
  (S)-Malate <=> Fumarate. (S)-Malate <=> Fumarate + H2O (R01082, EC 4.2.1.2). Catalysed by fumarate hydratase, class II: fumC (N2603_10045), fumC (N2603_12795).
  Acetaldehyde <=> Acetate. Acetaldehyde + NADP+ + H2O <=> Acetate + NADPH + H+ (R00711, EC 1.2.1.-). Catalysed by aldehyde dehydrogenase: N2603_21485.

The pathway described above: Pyruvate metabolism - Bradyrhizobium huanghuaihaiense CB3035
KEGG pathway bhua00620
Class: Metabolism > Carbohydrate metabolism

[Modules complete in this genome]
  Phosphate acetyltransferase-acetate kinase pathway, acetyl-CoA => acetate (M00579)
